AGORA2 Pantoea agglomerans P10c: Purine catabolism
Organism: Pantoea agglomerans P10c
13 reactions and 15 genes.
Reactions are grouped by the subsystem they have in other AGORA2 strains.

reaction | equation | compartment | EC | gene rule | PMID
5aizc decarboxylase | 5-amino-1-(5-phospho-D-ribosyl)imidazole-4-carboxylate + proton → 5-amino-1-(5-phospho-D-ribosyl)imidazole + Carbon dioxide | cytoplasm | 4.1.1.21 | (Pantoea_agglomerans_P10c__.RAST.CDS.2363 and Pantoea_agglomerans_P10c__.RAST.CDS.2364) or Pantoea_agglomerans_P10c__.RAST.CDS.2363 or Pantoea_agglomerans_P10c__.RAST.CDS.2364 | -
Adenosine Deaminase | Adenosine + Water + proton → Inosine + Ammonium | cytoplasm | 3.5.4.4 | Pantoea_agglomerans_P10c__.RAST.CDS.3214 | -
Purine-Nucleoside Phosphorylase (Inosine) | Inosine + hydrogenphosphate ⇌ Hypoxanthine + alpha-D-Ribose 1-phosphate | cytoplasm | 2.4.2.1, 2.4.2.15 | Pantoea_agglomerans_P10c__.RAST.CDS.785 | -
Purine-Nucleoside Phosphorylase (Deoxyinosine) | Deoxyinosine + hydrogenphosphate ⇌ 2-Deoxy-D-ribose 1-phosphate + Hypoxanthine | cytoplasm | 2.4.2.1, 2.4.2.4 | Pantoea_agglomerans_P10c__.RAST.CDS.785 | -
Purine-Nucleoside Phosphorylase (Deoxyadenosine) | 2-deoxyadenosine + hydrogenphosphate ⇌ 2-Deoxy-D-ribose 1-phosphate + Adenine | cytoplasm | 2.4.2.1 | Pantoea_agglomerans_P10c__.RAST.CDS.785 | -
Purine-Nucleoside Phosphorylase (Deoxyguanosine) | Deoxyguanosine + hydrogenphosphate ⇌ 2-Deoxy-D-ribose 1-phosphate + Guanine | cytoplasm | 2.4.2.1, 2.4.2.4 | Pantoea_agglomerans_P10c__.RAST.CDS.785 | -
Guanine Deaminase | Guanine + Water + proton → Ammonium + Xanthine | cytoplasm | 3.5.4.3 | Pantoea_agglomerans_P10c__.RAST.CDS.1031 or Pantoea_agglomerans_P10c__.RAST.CDS.3342 | -
Xanthine phosphoribosyltransferase, reversible | Diphosphate + Xanthosine 5-phosphate ⇌ 5-Phospho-alpha-D-ribose 1-diphosphate + Xanthine | cytoplasm | 2.4.2.22, 2.4.2.8 | Pantoea_agglomerans_P10c__.RAST.CDS.2082 or Pantoea_agglomerans_P10c__.RAST.CDS.2188 | -
Xanthine:NAD+ Oxidoreductase | Water + Nicotinamide adenine dinucleotide + Xanthine → proton + Nicotinamide adenine dinucleotide - reduced + Urate | cytoplasm | 1.17.1.4 | Pantoea_agglomerans_P10c__.RAST.CDS.681 or (Pantoea_agglomerans_P10c__.RAST.CDS.3340 and Pantoea_agglomerans_P10c__.RAST.CDS.3341 and Pantoea_agglomerans_P10c__.RAST.CDS.3341) | -
urate[c]:oxygen oxidoreductase | Water + O2 + Urate → 5-Hydroxyisourate + Hydrogen peroxide | cytoplasm | 1.7.3.3 | Pantoea_agglomerans_P10c__.RAST.CDS.2169 | -
Purine-Nucleoside Phosphorylase (Guanosine) | Guanosine + hydrogenphosphate ⇌ Guanine + alpha-D-Ribose 1-phosphate | cytoplasm | 2.4.2.1, 2.4.2.15 | Pantoea_agglomerans_P10c__.RAST.CDS.785 | -
adenosine hydrolase | Adenosine + Water → Adenine + D-ribose | cytoplasm | 3.2.2.8 | Pantoea_agglomerans_P10c__.RAST.CDS.1954 or Pantoea_agglomerans_P10c__.RAST.CDS.1238 | -
5-Nucleotidase (IMP) | Water + IMP → Inosine + hydrogenphosphate | cytoplasm | 3.1.3.5, 3.1.3.99 | Pantoea_agglomerans_P10c__.RAST.CDS.2348 | -

Genes: Pantoea_agglomerans_P10c__.RAST.CDS.2363, Pantoea_agglomerans_P10c__.RAST.CDS.2364, Pantoea_agglomerans_P10c__.RAST.CDS.3214, Pantoea_agglomerans_P10c__.RAST.CDS.1954, Pantoea_agglomerans_P10c__.RAST.CDS.1238, Pantoea_agglomerans_P10c__.RAST.CDS.1031, Pantoea_agglomerans_P10c__.RAST.CDS.3342, Pantoea_agglomerans_P10c__.RAST.CDS.2348, Pantoea_agglomerans_P10c__.RAST.CDS.785, Pantoea_agglomerans_P10c__.RAST.CDS.2169, Pantoea_agglomerans_P10c__.RAST.CDS.2082, Pantoea_agglomerans_P10c__.RAST.CDS.2188, Pantoea_agglomerans_P10c__.RAST.CDS.681, Pantoea_agglomerans_P10c__.RAST.CDS.3340, Pantoea_agglomerans_P10c__.RAST.CDS.3341